Organism: Nocardioides immobilis. Proteins placed by automatic annotation (unreviewed entries).

Sub-pathway: 7,8-dihydroneopterin triphosphate from GTP
Step 1 of 1: GTP cyclohydrolase I (EC 3.5.4.16). Genes: folE (D0Z08_12980, A0A417Y2G3)
  GTP + H2O = 7,8-dihydroneopterin 3'-triphosphate + formate + H(+) [RHEA:17473]

Pathway: 7,8-dihydroneopterin triphosphate biosynthesis (cofactor biosynthesis) in Nocardioides immobilis.
